# Phosphonate and phosphinate metabolism - Nipponia nippon (crested ibis)
KEGG pathway nni00440
Organism: Nipponia nippon (crested ibis) (Eukaryotes > Animals > Birds > other Neoaves)
Genes are placed on KEGG's reference pathway by orthology. The organism may not use every step.
Class: Metabolism > Metabolism of other amino acids

Natural products containing carbon-phosphorous bonds, so-called C-P compounds, are derivatives of phosphonate and phosphinate with substitution of alkyl group for hydrogen of phosphorus-hydrogen bonds. C-P compounds have been found in many organisms, but only protists and bacteria, mostly Actinobacteria, have biosynthetic capacity. A common reaction in the biosynthetic pathway is C-P bond forming reaction from phosphoenolpyruvate (PEP) to phosphonopyruvate (PnPy) catalyzed by PEP phosphomutase. 2-Aminoethylphosphonate (AEP) is the most abundant C-P compound in the natural world. AEP derivatives include phosphonoprotein, phosphonoglycan, and phosphonolipid. Other known C-P compounds are bioactive substances used in medicine (antibiotics) and agriculture (herbicide) such as fosfomycin, FR-33289, rhizocticin, and bialaphos.

Reactions:
* 2-Aminoethylphosphonate => CMP-2-aminoethylphosphonate. CTP + 2-Aminoethylphosphonate <=> Diphosphate + CMP-2-aminoethylphosphonate (R04247, EC 2.7.7.14). Catalysed by ethanolamine-phosphate cytidylyltransferase: PCYT2 (104014315).
* CMP-2-aminoethylphosphonate => Diacylglyceryl-2-aminoethylphosphonate. CMP-2-aminoethylphosphonate + 1,2-Diacyl-sn-glycerol <=> CMP + Diacylglyceryl-2-aminoethylphosphonate (R04920, EC 2.7.8.1). Catalysed by ethanolaminephosphotransferase: SELENOI (104014719), 104019770; choline/ethanolamine phosphotransferase: CEPT1 (104011091).
* N-Trimethyl-2-aminoethylphosphonate => CMP-N-trimethyl-2-aminoethylphosphonate. CTP + N-Trimethyl-2-aminoethylphosphonate <=> Diphosphate + CMP-N-trimethyl-2-aminoethylphosphonate (R02590, EC 2.7.7.15). Catalysed by choline-phosphate cytidylyltransferase: PCYT1A (104015661), PCYT1B (104022559).
* CMP-N-trimethyl-2-aminoethylphosphonate => Diacylglyceryl-N-trimethyl-2-aminoethylphosphonate. CMP-N-trimethyl-2-aminoethylphosphonate + 1,2-Diacyl-sn-glycerol <=> CMP + Diacylglyceryl-N-trimethyl-2-aminoethylphosphonate (R04922, EC 2.7.8.2). Catalysed by diacylglycerol cholinephosphotransferase: CHPT1 (104013380); choline/ethanolamine phosphotransferase: CEPT1.
